# Bacterial secretion system - Methanococcoides burtonii
KEGG pathway mbu03070
Organism: Methanococcoides burtonii (Prokaryotes > Archaea > Methanobacteriota > Methanococcoides)
The steps and any description are KEGG's general ones. This genome's genes are matched to them by orthology.
Class: Environmental Information Processing > Membrane transport

Gram-negative bacteria secrete a wide range of proteins whose functions include biogenesis of organelles, such as pilli and flagella, nutrient acquisition, virulence, and efflux of drugs and other toxins. Six distinct secretion systems have been shown to mediate protein export through the inner and outer membranes of Gram-negative bacteria. These pathways are highly conserved throughout the Gram-negative bacterial species. In Gram-positive bacteria, secreted proteins are commonly translocated across the single membrane by the Sec pathway or the two-arginine (Tat) pathway.

## Genes
- Mbur_1987: Protein-export membrane protein secD [K03072]
- Mbur_1986: preprotein translocase SecF subunit [K03074]
- Mbur_0024: Preprotein translocase SecY subunit [K03076]
- Mbur_0110: signal recognition docking protein FtsY [K03110]
- Mbur_0141: signal recognition particle SRP54 [K03106; EC 3.6.5.4]
- Mbur_0974: sec-independent protein translocase [K03116]
